Organism: Mus musculus (translated from human by orthology)
Evidence: text mining, prediction, high-throughput screens or automatic expansion of pathway diagrams; not curated as such by hand

Text-mined or predicted regulation:
Transcription factors without a cited paper, each regulates transcription of [this gene product]: Cbx2 [ReMap, DoRothEA confidence D]; Hnf4a [PAZAR, DoRothEA confidence D]

Target: Spats1
Identifier: A2RRY8
Protein name: Spermatogenesis-associated serine-rich protein 1